KEGG_U4/U6_SMALL_NUCLEAR_RIBONUCLEOPROTEIN_SNU13
Populus trichocarpa, PlantGSEA

U4/U6 small nuclear ribonucleoprotein SNU13

Genes (2):
Potri.019G087100, Potri.013G116800
